UMP biosynthesis via de novo pathway in Mycolicibacterium moriokaense

Class: Pyrimidine metabolism. Proteins placed by automatic annotation (unreviewed entries).

Sub-pathway: (S)-dihydroorotate from bicarbonate
Step 1 of 3: carbamoyl-phosphate synthase (glutamine-hydrolyzing) (EC 6.3.5.5); glutaminase (EC 3.5.1.2). Genes: carA (C8E89_105138, A0A318HWL9)
  hydrogencarbonate + L-glutamine + 2 ATP + H2O = carbamoyl phosphate + L-glutamate + 2 ADP + phosphate + 2 H(+) [RHEA:18633]
  L-glutamine + H2O = L-glutamate + NH4(+) [RHEA:15889]
Step 1 of 3: carbamoyl-phosphate synthase (glutamine-hydrolyzing) (EC 6.3.5.5); carbamoyl-phosphate synthase (ammonia) (EC 6.3.4.16). Genes: carB (C8E89_105139, A0A318HIW0)
  hydrogencarbonate + L-glutamine + 2 ATP + H2O = carbamoyl phosphate + L-glutamate + 2 ADP + phosphate + 2 H(+) [RHEA:18633]
  hydrogencarbonate + NH4(+) + 2 ATP = carbamoyl phosphate + 2 ADP + phosphate + 2 H(+) [RHEA:18029]
Step 2 of 3: aspartate carbamoyltransferase (EC 2.1.3.2). Genes: pyrB (C8E89_105135, A0A318HII6)
  carbamoyl phosphate + L-aspartate = N-carbamoyl-L-aspartate + phosphate + H(+) [RHEA:20013]
Step 3 of 3: dihydroorotase (EC 3.5.2.3). Genes: pyrC (C8E89_105136, A0A318HIN3)
  (S)-dihydroorotate + H2O = N-carbamoyl-L-aspartate + H(+) [RHEA:24296]

Sub-pathway: orotate from (S)-dihydroorotate (quinone route)
Step 1 of 1: dihydroorotate dehydrogenase (quinone) (EC 1.3.5.2). Genes: pyrD (C8E89_108137, A0A318HG36)
  (S)-dihydroorotate + a quinone = orotate + a quinol [RHEA:30187]

Sub-pathway: UMP from orotate
Step 1 of 2: orotate phosphoribosyltransferase (EC 2.4.2.10). Genes: pyrE (C8E89_101218, A0A318HT26)
  orotidine 5'-phosphate + diphosphate = orotate + 5-phospho-alpha-D-ribose 1-diphosphate [RHEA:10380]
Step 2 of 2: orotidine-5'-phosphate decarboxylase (EC 4.1.1.23). Genes: pyrF (C8E89_105140, A0A318HIQ3)
  orotidine 5'-phosphate + H(+) = UMP + CO2 [RHEA:11596]
